Oxidative phosphorylation - Pendulispora brunnea
KEGG pathway pbru00190
Organism: Pendulispora brunnea (Prokaryotes > Bacteria > Myxococcota > Pendulispora)
The steps and any description are KEGG's general ones. This genome's genes are matched to them by orthology.
Only part of this genome's gene assignments is listed here.
Class: Metabolism > Energy metabolism

## Reactions
- Succinate + Quinone => Fumarate + Hydroquinone. Quinone + Succinate <=> Hydroquinone + Fumarate (R02164, EC 1.3.5.1). Catalysed by succinate dehydrogenase iron-sulfur subunit: LZC95_09895.
- Ubiquinone + NADH + H+ => Ubiquinol + NAD+. Ubiquinone + NADH + H+ + 4 H+ <=> Ubiquinol + NAD+ + 4 H+ (R11945, EC 7.1.1.2). Catalysed by NADH-quinone oxidoreductase subunit A: ndhC (LZC95_31290); NADH-quinone oxidoreductase subunit E: nuoE (LZC95_17110); NADH-quinone oxidoreductase subunit F: nuoF (LZC95_17105); NADH-quinone oxidoreductase subunit K: nuoK (LZC95_17095); NADH-quinone oxidoreductase subunit L: nuoL (LZC95_17090).

## Other genes on the map
- ppk1 (LZC95_46125): polyphosphate kinase [K00937; EC 2.7.4.1]
- atpB (LZC95_52145): F-type H+-transporting ATPase subunit a [K02108]
- atpA (LZC95_40310): F-type H+/Na+-transporting ATPase subunit alpha [K02111; EC 7.1.2.2, 7.2.2.1]
- atpD (LZC95_18585): F-type H+/Na+-transporting ATPase subunit beta [K02112; EC 7.1.2.2, 7.2.2.1]
- atpH (LZC95_40305): F-type H+-transporting ATPase subunit delta [K02113]
- atpC (LZC95_18580): F-type H+-transporting ATPase subunit epsilon [K02114]
- atpG (LZC95_40315): F-type H+-transporting ATPase subunit gamma [K02115]
- cyoE (LZC95_08930): heme o synthase [K02257; EC 2.5.1.141]
- coxB (LZC95_00850): cytochrome c oxidase subunit II [K02275; EC 7.1.1.9]
- coxB (LZC95_08885): cytochrome c oxidase subunit II [K02275; EC 7.1.1.9]

## Modules complete in this genome
- Cytochrome c oxidase, prokaryotes (M00155)
- F-type ATPase, prokaryotes and chloroplasts (M00157)
